A KEGG organism pathway
Organism: Lichenostomus cassidix (helmeted honeyeater)
Genes are placed on KEGG's reference pathway by orthology. The organism may not use every step.
Only part of this genome's gene assignments is listed here.

Reaction sequence 1 (genes listed for only part of it)
(1) Ethanolamine => Ethanolamine phosphate. ATP + Ethanolamine <=> ADP + Ethanolamine phosphate (R01468, EC 2.7.1.82). Catalysed by choline/ethanolamine kinase: CHKA (146436491), CHKB (146443004).
(2) Ethanolamine phosphate => CDP-ethanolamine. CTP + Ethanolamine phosphate <=> Diphosphate + CDP-ethanolamine (R02038, EC 2.7.7.14). Catalysed by ethanolamine-phosphate cytidylyltransferase: PCYT2 (146429466).
(3) CDP-ethanolamine => Phosphatidylethanolamine. Reaction R02057.

Reaction sequence 2 (genes listed for only part of it)
(1) Choline => Choline phosphate. ATP + Choline <=> ADP + Choline phosphate (R01021, EC 2.7.1.32). Catalysed by choline/ethanolamine kinase: CHKA, CHKB.
(2) Choline phosphate => CDP-choline. CTP + Choline phosphate <=> Diphosphate + CDP-choline (R01890, EC 2.7.7.15). Catalysed by choline-phosphate cytidylyltransferase: PCYT1A (146433239), PCYT1B (146444203).
(3) CDP-choline => Phosphatidylcholine. Reaction R01321.

Further reactions
* Acetylcholine => Choline. Acetylcholine + H2O <=> Choline + Acetate (R01026, EC 3.1.1.7). Catalysed by acetylcholinesterase: ACHE (146423060).
* Phosphatidylcholine => Phosphatidate. Phosphatidylcholine + H2O <=> Phosphatidate + Choline (R01310, EC 3.1.4.4). Catalysed by phospholipase D3/4: PLD4 (146435888).
* Phosphatidate => 1,2-Diacyl-sn-glycerol. Phosphatidate + H2O <=> 1,2-Diacyl-sn-glycerol + Orthophosphate (R02239, EC 3.1.3.4). Catalysed by phospholipid phosphatase: PLPP1 (146424982), PLPP2 (146426237), PLPP3 (146433663); phosphatidate phosphatase LPIN: LPIN3 (146428804), LPIN1 (146440292), LPIN2 (146441877).
* Phosphatidylcholine => 1-Acyl-sn-glycero-3-phosphocholine. Phosphatidylcholine + H2O <=> 1-Acyl-sn-glycero-3-phosphocholine + Fatty acid (R01315, EC 3.1.1.4). Catalysed by secretory phospholipase A2: LOC146428423 (146428423), LOC146428425 (146428425), LOC146428426 (146428426), PROCA1 (146429139), PLA2G1B (146430399), PLA2G10 (146430832), PLA2G12B (146435652), PLA2G12A (146438091), LOC146445286 (146445286); phospholipase B1, membrane-associated: PLB1 (146439331); cytosolic phospholipase A2: PLA2G4A (146434222), PLA2G4F (146436362), LOC146436364 (146436364), LOC146436365 (146436365), LOC146436366 (146436366), LOC146436367 (146436367), LOC146436368 (146436368), LOC146436369 (146436369), LOC146436370 (146436370), PLA2G4B (146436374); calcium-independent phospholipase A2: PLA2G6 (146443766).
* 1-Acyl-sn-glycero-3-phosphocholine => sn-Glycero-3-phosphocholine. 1-Acyl-sn-glycero-3-phosphocholine + H2O <=> sn-Glycero-3-phosphocholine + Fatty acid (R02746, EC 3.1.1.5). Catalysed by lysophospholipase III: PLA2G15 (146432265); phospholipase B1, membrane-associated: PLB1; lysophospholipid hydrolase: PNPLA6 (146422724), PNPLA7 (146430004).
* sn-Glycero-3-phosphocholine => sn-Glycerol 3-phosphate + Choline. sn-Glycero-3-phosphocholine + H2O <=> Choline + sn-Glycerol 3-phosphate (R01030, EC 3.1.4.2). Catalysed by glycerophosphocholine phosphodiesterase: GDPD5 (146445646).
* Glycerone phosphate => Acylglycerone phosphate. Acyl-CoA + Glycerone phosphate <=> CoA + Acylglycerone phosphate (R01013, EC 2.3.1.42). Catalysed by glyceronephosphate O-acyltransferase: GNPAT (146439531).
* 1-Acyl-sn-glycerol 3-phosphate => Phosphatidate. Phosphatidate + CoA <=> 1-Acyl-sn-glycerol 3-phosphate + Acyl-CoA (R02241, EC 2.3.1.51). Catalysed by lysocardiolipin and lysophospholipid acyltransferase: LCLAT1 (146439138); lysophosphatidic acid acyltransferase / lysophosphatidylinositol acyltransferase: AGPAT4 (146439471), AGPAT3 (146444118).
* 2-Acyl-sn-glycero-3-phosphocholine => sn-Glycero-3-phosphocholine. 2-Acyl-sn-glycero-3-phosphocholine + H2O <=> sn-Glycero-3-phosphocholine + Fatty acid (R02747, EC 3.1.1.5). Catalysed by lysophospholipase II: LYPLA2 (146427733); phospholipase B1, membrane-associated: PLB1; lysophospholipid hydrolase: PNPLA6, PNPLA7.
* Phosphatidylethanolamine => Phosphatidate. Phosphatidylethanolamine + H2O <=> Ethanolamine + Phosphatidate (R02051, EC 3.1.4.4). Catalysed by phospholipase D3/4: PLD4.
* Phosphatidylethanolamine => Ethanolamine phosphate + 1,2-Diacyl-sn-glycerol. Phosphatidylethanolamine + H2O <=> 1,2-Diacyl-sn-glycerol + Ethanolamine phosphate (R02052, EC 3.1.4.62). Catalysed by sphingomyelin synthase / ceramide phosphoethanolamine synthase / phosphatidylethanolamine phospholipase C: SGMS1 (146435683), SGMS2 (146438077); ceramide phosphoethanolamine synthase / phosphatidylethanolamine phospholipase C: SAMD8 (146435460).
* Phosphatidylethanolamine => 1-Acyl-sn-glycero-3-phosphoethanolamine. Phosphatidylethanolamine + H2O <=> 1-Acyl-sn-glycero-3-phosphoethanolamine + Fatty acid (R02053, EC 3.1.1.4). Catalysed by secretory phospholipase A2: LOC146428423, LOC146428425, LOC146428426, PROCA1, PLA2G1B, PLA2G10, PLA2G12B, PLA2G12A, LOC146445286; phospholipase B1, membrane-associated: PLB1; cytosolic phospholipase A2: PLA2G4A, PLA2G4F, LOC146436364, LOC146436365, LOC146436366, LOC146436367, LOC146436368, LOC146436369, LOC146436370, PLA2G4B; calcium-independent phospholipase A2: PLA2G6.
* 1-Acyl-sn-glycero-3-phosphoethanolamine => sn-Glycero-3-phosphoethanolamine. 1-Acyl-sn-glycero-3-phosphoethanolamine + H2O <=> Fatty acid + sn-Glycero-3-phosphoethanolamine (R03416, EC 3.1.1.5). Catalysed by phospholipase B1, membrane-associated: PLB1; lysophospholipid hydrolase: PNPLA6, PNPLA7.
* sn-Glycero-3-phosphoethanolamine => Ethanolamine + sn-Glycerol 3-phosphate. sn-Glycero-3-phosphoethanolamine + H2O <=> Ethanolamine + sn-Glycerol 3-phosphate (R01470, EC 3.1.4.2). Catalysed by glycerophosphocholine phosphodiesterase: GDPD5.
* 2-Acyl-sn-glycero-3-phosphoethanolamine => sn-Glycero-3-phosphoethanolamine. 2-Acyl-sn-glycero-3-phosphoethanolamine + H2O <=> Fatty acid + sn-Glycero-3-phosphoethanolamine (R03417, EC 3.1.1.5). Catalysed by lysophospholipase II: LYPLA2; phospholipase B1, membrane-associated: PLB1; lysophospholipid hydrolase: PNPLA6, PNPLA7.
* Monolysocardiolipin => Cardiolipin. Acyl-CoA + Monolysocardiolipin <=> CoA + Cardiolipin (R09037, EC 2.3.1.-). Catalysed by lysocardiolipin and lysophospholipid acyltransferase: LCLAT1.
* 1-Acylglycerophosphoinositol => 1-Phosphatidyl-D-myo-inositol. Acyl-CoA + 1-Acylglycerophosphoinositol <=> CoA + 1-Phosphatidyl-D-myo-inositol (R09034, EC 2.3.1.-). Catalysed by lysocardiolipin and lysophospholipid acyltransferase: LCLAT1; lysophosphatidic acid acyltransferase / lysophosphatidylinositol acyltransferase: AGPAT4, AGPAT3.
* 1-Acyl-sn-glycero-3-phosphoglycerol => Phosphatidylglycerol. Acyl-CoA + 1-Acyl-sn-glycero-3-phosphoglycerol <=> CoA + Phosphatidylglycerol (R09036, EC 2.3.1.-). Catalysed by lysocardiolipin and lysophospholipid acyltransferase: LCLAT1; lysophosphatidylglycerol acyltransferase 1: LPGAT1 (146439254).

Name of this pathway: Glycerophospholipid metabolism - Lichenostomus cassidix (helmeted honeyeater)
KEGG pathway lcai00564
Class: Metabolism > Lipid metabolism

Modules complete in this genome
* Phosphatidylethanolamine (PE) biosynthesis, ethanolamine => PE (M00092)
